Organism: Eragrostis curvula
Source: MapMan bin assignment (PLAZA 5.0)

Genes assigned to this bin (2):
- EJB05_49471
- EJB05_49479

MapMan bin: Vesicle trafficking > post-Golgi trafficking > clathrin coated vesicle (CCV) machinery > AP-4 vacuole cargo adaptor complex > small subunit sigma (AP4S)
Identifier: 22.3.1.5.4
Parent bin: Vesicle trafficking > post-Golgi trafficking > clathrin coated vesicle (CCV) machinery > AP-4 vacuole cargo adaptor complex
